Organism: Mus musculus
Source: Rat Genome Database disease ontology annotations
Evidence codes: ISO sequence orthology

Genes annotated directly (8):
- Plau (plasminogen activator, urokinase): ISO from CTD PMID:18998460; ISO PMID:18998460
- Pdcl2 (phosducin-like 2): ISO from ClinVar
- Cfap251 (cilia and flagella associated protein 251): ISO from ClinVar PMID:30122541
- Bscl2 (BSCL2 lipid droplet biogenesis associated, seipin): ISO from CTD PMID:26181198
- Qrich2 (glutamine rich 2): ISO from ClinVar PMID:30683861
- Gstt1 (glutathione S-transferase, theta 1): ISO from CTD PMID:19303595
- Scnn1a (sodium channel, nonvoltage-gated 1 alpha): treatment, ISO PMID:18298571
- Usp26 (ubiquitin specific peptidase 26): ISO from ClinVar

Further genes annotated to more specific terms (18):
- Strc (stereocilin)
- Catsper1 (cation channel, sperm associated 1)
- Mdc1 (mediator of DNA damage checkpoint 1)
- Ppp4c (protein phosphatase 4, catalytic subunit)
- Spata20 (spermatogenesis associated 20)
- Agfg1 (ArfGAP with FG repeats 1)
- Cfap58 (cilia and flagella associated protein 58)
- Bcorl1 (BCL6 co-repressor-like 1)
- Poc1b (POC1 centriolar protein B)
- Cfap70 (cilia and flagella associated protein 70)
- Cfap61 (cilia and flagella associated protein 61)
- Tcfl5 (transcription factor-like 5 (basic helix-loop-helix))
- Klhl33 (kelch-like 33)
- Ccdc157 (coiled-coil domain containing 157)
- Catsper2 (cation channel, sperm associated 2)
- Mlx (MAX-like protein X)
- Dnali1 (dynein, axonemal, light intermediate polypeptide 1)
- Mlh3 (mutL homolog 3)

Disease: Asthenozoospermia
A condition in which the percentage of motile sperm is abnormally low.
Identifier: DOID:9001513
Synonyms: Asthenoteratozoospermia; astheno teratozoospermia; Astheno Teratozoospermias; asthenoteratozoospermias
Parent terms: is a male infertility
Child terms with annotated genes: spermatogenic failure 7 (3); oligoasthenoteratozoospermia (14); spermatogenic failure 83 (1)
